A KEGG organism pathway
Organism: Phocaeicola dorei HS1_L_1_B_010 (Prokaryotes > Bacteria > Bacteroidota > Phocaeicola)
The steps and any description are KEGG's general ones. This genome's genes are matched to them by orthology.

[Genes]
  EL88_01545: D-alanyl-D-alanine dipeptidase [K08641; EC 3.4.13.22]
  EL88_22110: D-alanine--D-alanine ligase [K01921; EC 6.3.2.4]
  EL88_19525: UDP-N-acetylmuramoyl-tripeptide--D-alanyl-D-alanine ligase [K01798; EC 5.1.1.1, 6.3.2.10]
  EL88_21955: UDP-N-acetylmuramoyl-tripeptide--D-alanyl-D-alanine ligase [K01929; EC 6.3.2.10]
  EL88_01825: phospho-N-acetylmuramoyl-pentapeptide-transferase [K01000; EC 2.7.8.13]
  EL88_01810: UDP-diphospho-muramoylpentapeptide beta-N-acetylglucosaminyltransferase [K02563; EC 2.4.1.227]

This pathway is Vancomycin resistance - Phocaeicola dorei HS1_L_1_B_010.
KEGG pathway bdo01502
Class: Human Diseases > Drug resistance: antimicrobial
